Fatty acid biosynthesis in Betula platyphylla

Class: Lipid metabolism. Proteins placed by automatic annotation (unreviewed entries).

Member: very-long-chain 3-oxoacyl-CoA synthase (EC 2.3.1.199). Genes: A0A7D7KM22, A0A7D7PQE4
  a very-long-chain acyl-CoA + malonyl-CoA + H(+) = a very-long-chain 3-oxoacyl-CoA + CO2 + CoA [RHEA:32727]
